Organism: Quercus lobata
Source: MapMan bin assignment (PLAZA 5.0)

Genes assigned to this bin (1):
- HCT (hydroxycinnamoyl-CoA shikimate/quinate hydroxycinnamoyl transferase)

MapMan bin: Cell wall organisation > lignin > monolignol biosynthesis > hydroxycinnamoyl-CoA:quinate/shikimate O-hydroxycinnamoyltransferase (HCT)
Identifier: 21.6.1.1
Parent bin: Cell wall organisation > lignin > monolignol biosynthesis
